GMP biosynthesis in Salegentibacter flavus

Class: Purine metabolism. Proteins placed by automatic annotation (unreviewed entries).

Sub-pathway: GMP from XMP (L-Gln route)
Step 1 of 1: GMP synthase (glutamine-hydrolyzing) (EC 6.3.5.2). Genes: guaA (SAMN05660413_02304, A0A1I5BCT5)
  XMP + L-glutamine + ATP + H2O = GMP + L-glutamate + AMP + diphosphate + 2 H(+) [RHEA:11680]
